Vesicle trafficking > post-Golgi trafficking > target membrane fusion > membrane fusion complexes > Qc-type SNARE components > SYP5-group component
Physcomitrium patens, MapMan bin assignment (PLAZA 5.0)

Identifier: 22.3.5.1.4.1
Parent bin: Vesicle trafficking > post-Golgi trafficking > target membrane fusion > membrane fusion complexes > Qc-type SNARE components

Genes assigned to this bin (2):
- LOC112284716 (syntaxin-52)
- LOC112288137 (syntaxin-52)
